Methylglyoxal Metabolism in Mastigocoleus testarum BC008
Subsystem of EMBL GEMs Mastigocoleus testarum BC008, a genome-scale metabolic model of Mastigocoleus testarum BC008. It holds 6 reactions and 9 genes.
The model file names no subsystems; reactions are grouped by the subsystem or pathway that their identifiers have in BiGG, VMH, KEGG or MetaCyc, so a group may be only a fragment of its pathway.

reaction | equation | compartment | EC | gene rule | PMID
Lacaldehyde reductase (R-propane-1,2-diol forming) | H+ + D-Lactaldehyde + Nicotinamide adenine dinucleotide - reduced <-> (R)-Propane-1,2-diol + Nicotinamide adenine dinucleotide | cytosol | 1.1.1.77 | - | -
Methylglyoxal synthase | Dihydroxyacetone phosphate -> Methylglyoxal + Phosphate | cytosol | 4.2.3.3 | WP_082650526.1 (can also be spontaneous) | -
Aldose reductase (methylglyoxal) | H+ + Methylglyoxal + Nicotinamide adenine dinucleotide phosphate - reduced -> Acetol + Nicotinamide adenine dinucleotide phosphate | cytosol | 1.1.1.- | WP_027841510.1 or WP_027843321.1 or WP_027846956.1 | -
L-Lactaldehyde:NADP+ 1-oxidoreductase | H+ + Methylglyoxal + Nicotinamide adenine dinucleotide phosphate - reduced -> L-Lactaldehyde + Nicotinamide adenine dinucleotide phosphate | cytosol | 1.2.1.49 | WP_027842860.1 | -
Lactoylglutathione lyase | Reduced glutathione + Methylglyoxal -> (R)-S-Lactoylglutathione | cytosol | 4.4.1.5 | WP_027841964.1 or WP_027846117.1 | -
Hydroxyacylglutathione hydrolase | H2O + (R)-S-Lactoylglutathione -> Reduced glutathione + H+ + D-Lactate | cytosol | 3.1.2.6 | WP_027844101.1 or WP_027845761.1 | -

Genes: WP_027841510.1, WP_027843321.1, WP_027846956.1, WP_027844101.1, WP_027845761.1, WP_027842860.1, WP_027841964.1, WP_027846117.1, WP_082650526.1